MapMan bin: Protein biosynthesis > ribosome biogenesis > rRNA biosynthesis > post-transcriptional rRNA modification > pseudouridylation > H/ACA small nucleolar ribonucleoprotein (snoRNP) rRNA pseudouridylation complex > core component Nop10
Species: Helianthus annuus
Database: MapMan bin assignment (PLAZA 5.0)
Identifier: 17.1.1.2.2.1.3
Parent bin: Protein biosynthesis > ribosome biogenesis > rRNA biosynthesis > post-transcriptional rRNA modification > pseudouridylation > H/ACA small nucleolar ribonucleoprotein (snoRNP) rRNA pseudouridylation complex

Genes assigned to this bin (2):
- HanXRQChr09g0254261
- HanXRQChr10g0280801
